23S rRNA modification in Neoehrlichia mikurensis

Genome GCF_024299005.1 (Alphaproteobacteria); 2 of 12 orthologous groups present.

- RlmE, 23S rRNA U2552 (ribose-2'-O)-methylase RlmE/FtsJ (COG0293; EC 2.1.1.166): LUA81_RS04580 (WP_218194533.1, 195 aa)
  uridine(2552) in 23S rRNA + S-adenosyl-L-methionine = 2'-O-methyluridine(2552) in 23S rRNA + S-adenosyl-L-homocysteine + H(+)
- RluA, 23S rRNA- or tRNA-specific pseudouridine synthase RluA (COG0564; EC 5.4.99.28;EC 5.4.99.29): LUA81_RS00140 (WP_218193966.1, 321 aa), LUA81_RS03680 (WP_254815580.1, 296 aa)
  uridine(32) in tRNA = pseudouridine(32) in tRNA; uridine(746) in 23S rRNA = pseudouridine(746) in 23S rRNA
Not found in this genome: RlmF (COG3129), RlmH (COG1576), RlmJ (COG2961), RlmK (COG1092), RlmL (COG0116), RlmM (COG2933), RlmN (COG0820), RlhA (COG0826), MrnC (COG1939), YhaM (COG3481)
